Agmatine biosynthesis in Xanthomonas oryzae pv. oryzae PXO99A

Class: Amine and polyamine biosynthesis. Proteins placed by automatic annotation (unreviewed entries).

Sub-pathway: agmatine from L-arginine
Step 1 of 1: arginine decarboxylase (EC 4.1.1.19). Genes: speA (PXO_03648, A0A0K0GFV8)
  L-arginine + H(+) = agmatine + CO2 [RHEA:17641]
